Oxidative phosphorylation in Trichuris muris

Class: Energy metabolism. Proteins placed by automatic annotation (unreviewed entries).

Member: cytochrome-c oxidase (EC 7.1.1.9). Genes: COI (U6C8R8), COX1 (A0A165QDM4), A0A5S6R683
  4 Fe(II)-[cytochrome c] + O2 + 8 H(+)(in) = 4 Fe(III)-[cytochrome c] + 2 H2O + 4 H(+)(out) [RHEA:11436]
Other members. Genes: A0A5S6QLH2, A0A5S6QQR5
